MapMan bin: Lipid metabolism > lipid trafficking
Species: Glycine max
Database: MapMan bin assignment (PLAZA 5.0)
Identifier: 5.8
Parent bin: Lipid metabolism
Child terms with annotated genes: Lipid metabolism > lipid trafficking > endoplasmic reticulum-plasma membrane lipid transfer (12); Lipid metabolism > lipid trafficking > endoplasmic reticulum-plastid lipid transfer (57); Lipid metabolism > lipid trafficking > fatty acid export protein (FAX) (6); Lipid metabolism > lipid trafficking > peroxisomal fatty acid transporter (PXA1) (4); Lipid metabolism > lipid trafficking > fatty acid transporter (ABCA) (2)

Lipid metabolism > lipid trafficking > endoplasmic reticulum-plasma membrane lipid transfer (12):
LOC100810228, LOC100780850, LOC100781189, LOC100778906, LOC100775781, LOC100808070, LOC100813029, LOC100820475, LOC100794335, LOC100779808, LOC100803978, LOC100819310

Lipid metabolism > lipid trafficking > endoplasmic reticulum-plastid lipid transfer (57):
- LOC102664671 (protein TRIGALACTOSYLDIACYLGLYCEROL 2, chloroplastic)
- LOC100784467 (ALA-interacting subunit 1)
- LOC100793455 (protein TRIGALACTOSYLDIACYLGLYCEROL 4, chloroplastic)
- LOC100776955 (putative phospholipid-transporting ATPase 9)
- LOC100792380 (protein TRIGALACTOSYLDIACYLGLYCEROL 2, chloroplastic)
- LOC100776009 (protein TRIGALACTOSYLDIACYLGLYCEROL 2, chloroplastic)
- LOC100793838 (ALA-interacting subunit 3)
- LOC100784988 (phospholipid-transporting ATPase 1)
- LOC100797990 (cytochrome b5)
- LOC100779714 (probable phospholipid-transporting ATPase 8)
- LOC100813836 (phospholipid-transporting ATPase 1)
- Glyma.06G315466
- LOC100796405 (phospholipid-transporting ATPase 10)
- LOC100778546 (phospholipid-transporting ATPase 2)
- LOC100781421 (putative phospholipid-transporting ATPase 9)
- LOC100797039 (putative phospholipid-transporting ATPase 9)
- LOC100811892 (putative phospholipid-transporting ATPase 9)
- Glyma.16G038732
- LOC100778710 (probable phospholipid-transporting ATPase 4)
- LOC100784576 (altered inheritance rate of mitochondria protein 25)
- LOC100819559 (probable phospholipid-transporting ATPase 4)
- LOC100817020 (probable phospholipid-transporting ATPase 8)
- LOC100791515 (ALA-interacting subunit 3)
- LOC100782794 (protein TRIGALACTOSYLDIACYLGLYCEROL 1, chloroplastic)
- LOC100813982 (phospholipid-transporting ATPase 1)
- LOC100812459 (phospholipid-transporting ATPase 1)
- LOC100816659 (uncharacterized LOC100816659)
- LOC100798329 (putative phospholipid-transporting ATPase 9)
- LOC100793521 (protein TRIGALACTOSYLDIACYLGLYCEROL 1, chloroplastic)
- LOC100789806 (putative ALA-interacting subunit 2)
- LOC100779116 (ALA-interacting subunit 3)
- LOC100792960 (putative phospholipid-transporting ATPase 9)
- LOC100797826 (long chain acyl-CoA synthetase 8)
- LOC100786505 (phospholipid-transporting ATPase 2)
- LOC100787473 (phospholipid-transporting ATPase 3)
- LOC100779539 (ALA-interacting subunit 3)
- LOC100789283 (protein TRIGALACTOSYLDIACYLGLYCEROL 3, chloroplastic)
- Glyma.13G356266
- LOC100777629 (putative phospholipid-transporting ATPase 9)
- LOC100789830 (phospholipid-transporting ATPase 1)
- LOC100799312 (putative phospholipid-transporting ATPase 9)
- LOC100791888 (phospholipid-transporting ATPase 1)
- LOC100804638 (protein TRIGALACTOSYLDIACYLGLYCEROL 4, chloroplastic)
- Glyma.02G275800
- LOC100796102 (ALA-interacting subunit 3-like)
- LOC100785037 (putative phospholipid-transporting ATPase 9)
- LOC100788740 (phospholipid-transporting ATPase 1)
- LOC100806200 (ALA-interacting subunit 3)
- LOC100803126 (long chain acyl-CoA synthetase 8)
- LOC100778889 (long chain acyl-CoA synthetase 9, chloroplastic)
- LOC100815547 (phospholipid-transporting ATPase 3)
- LOC100784621 (probable phospholipid-transporting ATPase 4)
- LOC100783283 (protein TRIGALACTOSYLDIACYLGLYCEROL 3, chloroplastic-like)
- LOC106794284 (long chain acyl-CoA synthetase 9, chloroplastic)
- LOC100792942 (probable phospholipid-transporting ATPase 4)
- LOC100803677 (long chain acyl-CoA synthetase 9, chloroplastic)
- LOC100802266 (long chain acyl-CoA synthetase 8)

Lipid metabolism > lipid trafficking > fatty acid export protein (FAX) (6):
- LOC100306195 (protein FATTY ACID EXPORT 6-like)
- LOC100777952 (protein FATTY ACID EXPORT 1, chloroplastic)
- LOC100796521 (uncharacterized LOC100796521)
- LOC100808049 (protein FATTY ACID EXPORT 3, chloroplastic)
- LOC100808188 (protein FATTY ACID EXPORT 3, chloroplastic)
- LOC100814741 (protein FATTY ACID EXPORT 3, chloroplastic)

Lipid metabolism > lipid trafficking > peroxisomal fatty acid transporter (PXA1) (4):
Glyma.18G017600 LOC100786592 LOC100791623 LOC100796571

Lipid metabolism > lipid trafficking > fatty acid transporter (ABCA) (2):
LOC100786538, LOC100798138
